Organism: Bos taurus

Inferred computationally, by protein orthology, from the curated human pathway; names of forms and residue numbers follow that pathway's proteins.

Steps, following the curated links (steps without a link are placed after those that make their inputs):

Step 1: Phosphorylation of CRMPs by Cdk5
Reaction: 4 ATP [cytosol] + CRMP's tetramers [cytosol] + Sema3A:Nrp-1:PlexinA:Fyn:pCdk5 [plasma membrane] -> 4 ADP [cytosol] + Sema3A:Nrp-1:PlexinA:Fyn:Cdk5:pCRMP's [plasma membrane]
Catalysed by: Sema3A:Nrp-1:PlexinA:Fyn:pCdk5 [plasma membrane], protein serine/threonine kinase activity (active unit: p-Y15-CDK5) (EC 2.7.11.-)
Where:
  CRMP's tetramers = complex of 4 CRMP's 1-5
  CRMP's 1-5 = any of CRMP1, DPYSL2, DPYSL3, DPYSL4, DPYSL5
  Sema3A:Nrp-1:PlexinA:Fyn:pCdk5 = complex of NRP1:PlexinA1-4:FYN:pCdk5:p53, Sema3A dimer
  NRP1:PlexinA1-4:FYN:pCdk5:p53 = complex of NRP1, PlexinA1-4:FYN:pCdk5:p35
  PlexinA1-4:FYN:pCdk5:p35 = complex of Plexin-A1-4, Fyn:pCdk5:p35
  Plexin-A1-4 = any of PLXNA1, PLXNA2, PLXNA3, PLXNA4
  Fyn:pCdk5:p35 = complex of p-Y15-CDK5:p35, FYN
  p-Y15-CDK5:p35 = complex of p-Y15-CDK5, MyrG-CDK5R1(2-307)
  p-Y15-CDK5: with O4'-phospho-L-tyrosine at 15
  MyrG-CDK5R1(2-307): with N-myristoylglycine at 2
  Sema3A dimer = complex of 2 SEMA3A
  Sema3A:Nrp-1:PlexinA:Fyn:Cdk5:pCRMP's = complex of NRP1:PlexinA1-4:FYN:Cdk5:p53:p-CRMP tetramers, Sema3A dimer
  NRP1:PlexinA1-4:FYN:Cdk5:p53:p-CRMP tetramers = complex of PlexinA1-4:FYN:Cdk5:p35:p-CRMP tetramers, NRP1
  PlexinA1-4:FYN:Cdk5:p35:p-CRMP tetramers = complex of Plexin-A1-4, p-CRMP tetramers, Fyn:pCdk5:p35
  p-CRMP tetramers = complex of 4 Cdk5 phosphorylated CRMP1-5
  Cdk5 phosphorylated CRMP1-5 = any of phospho-CRMP1 {O-phospho-L-serine at 522}, phospho-DPYSL2 {O-phospho-L-serine at 522}, phospho-DPYSL4 {O-phospho-L-serine at 544}, phospho-DPYSL3 {O-phospho-L-serine at 522}, phospho-DPYSL5 {O-phospho-L-serine at 534}
Evidence (PubMed): 17607942, 14685275, 12372285
Next: step 2

Step 2: Phosphorylation of CRMPs by GSK3beta
Reaction: 9 ATP [cytosol] + Sema3A:Nrp-1:PlexinA:Fyn:Cdk5:pCRMP's [plasma membrane] -> 9 ADP [cytosol] + Sema3A:Nrp-1:PlexinA:Fyn:Cdk5:pCRMP's [plasma membrane]
Catalysed by: GSK3B [cytosol], protein serine/threonine kinase activity (EC 2.7.11.-)
Evidence (PubMed): 17607942, 15676027, 15652488

Step 3: Tyrosine phosphorylation of CRMPs by Fes
Reaction: Sema3A:NRP-1:pPlexin-A:Fyn:Fes [plasma membrane] + 5 ATP [cytosol] + CRMP's tetramers [cytosol] -> 5 ADP [cytosol] + Sema3A:NP-1:Plexin-A:Fes:CRMP [plasma membrane]
Catalysed by: FES [cytosol], protein tyrosine kinase activity (EC 2.7.10.2)
Where:
  Sema3A:NRP-1:pPlexin-A:Fyn:Fes = complex of Sema3A:NRP-1:pPlexin-A:fyn, FES
  Sema3A:NRP-1:pPlexin-A:fyn = complex of NRP1:p-Plexin-A1-4:FYN, Sema3A dimer
  NRP1:p-Plexin-A1-4:FYN = complex of NRP1, p-Plexin-A1-4, FYN
  p-Plexin-A1-4 = any of phospho-PLXNA1, phospho-PLXNA2, phospho-PLXNA3, phospho-PLXNA4
  phospho-PLXNA1: with O4'-phospho-L-tyrosine
  phospho-PLXNA2: with O4'-phospho-L-tyrosine
  phospho-PLXNA3: with O4'-phospho-L-tyrosine
  phospho-PLXNA4: with O4'-phospho-L-tyrosine
  Sema3A:NP-1:Plexin-A:Fes:CRMP = complex of Sema3A:NRP-1:pPlexin-A:Fyn:Fes, pCRMP's tertramers (Y499)
  pCRMP's tertramers (Y499) = complex of 4 Fes phosphorylated CRMP's 1-5
  Fes phosphorylated CRMP's 1-5 = any of phospho-CRMP1 {O4'-phospho-L-tyrosine}, phospho-DPYSL2 {O4'-phospho-L-tyrosine}, phospho-DPYSL4 {O4'-phospho-L-tyrosine}, p-Y-DPYSL3, phospho-DPYSL5 {O4'-phospho-L-tyrosine}
  p-Y-DPYSL3: with O4'-phospho-L-tyrosine
Evidence (PubMed): 17607942, 12093729, 17607944

Members (16): CDK5, CDK5R1, CRMP1, DPYSL2, DPYSL3, DPYSL4, DPYSL5, FES, FYN, GSK3B, NRP1, PLXNA1, PLXNA2, PLXNA3, PLXNA4, SEMA3A

Pathway: CRMPs in Sema3A signaling
Reactome R-BTA-399956

Part of: Semaphorin interactions

Evidence (PubMed): 17607942